Spag11b
Organism: Rattus norvegicus (translated from human by orthology)
Evidence: text mining, prediction, high-throughput screens or automatic expansion of pathway diagrams; not curated as such by hand
Identifier: Q30KI9

Text-mined or predicted regulation:
Transcription factors without a cited paper, each regulates transcription of Spag11b: A0A8I5ZMQ8, Foxa1 [PAZAR, DoRothEA confidence D]